Clostridium_sp__KNHs209_SEED_model (LuisSoares/MMinte): Pentose and glucuronate interconversions
Organism: Kineothrix alysoides
11 reactions and 24 genes.
The model file names no subsystems; reactions are grouped by the subsystem or pathway that their identifiers have in BiGG, VMH, KEGG or MetaCyc, so a group may be only a fragment of its pathway.

- H2O + 2 NAD + UDP-glucose <=> 2 NADH + 3 H+ + UDPglucuronate in the cytosol_0. UDP glucose NAD 6 oxidoreductase (EC 1.1.1.22), encoded by fig|1469948.3.peg.3833 or fig|1469948.3.peg.3880.
- ATP + D-Ribulose <=> ADP + H+ + D-Ribulose5-phosphate in the cytosol_0. ATP:D-ribulose 5-phosphotransferase (EC 2.7.1.16, 2.7.1.47), encoded by (fig|1469948.3.peg.3000 or fig|1469948.3.peg.2848) or fig|1469948.3.peg.1513.
- Xylose <=> D-Lyxulose in the cytosol_0. D xylose aldose ketose isomerase (EC 5.3.1.5), encoded by fig|1469948.3.peg.3251.
- ATP + D-Lyxulose <=> ADP + H+ + D-Xylulose5-phosphate in the cytosol_0. ATP:D-xylulose 5-phosphotransferase (EC 2.7.1.17), encoded by fig|1469948.3.peg.81 or fig|1469948.3.peg.4153.
- L-ribulose-5-phosphate <=> D-Xylulose5-phosphate in the cytosol_0. L-ribulose-5-phosphate 4-epimerase (EC 5.1.3.4), encoded by fig|1469948.3.peg.2999 or fig|1469948.3.peg.3719.
- NAD + 2-keto-3-deoxygluconate <=> NADH + H+ + 2,5-Diketo-3-deoxy-D-gluconate in the cytosol_0. 2-Dehydro-3-deoxy-D-gluconate:NAD+ 5-oxidoreductase (EC 1.1.1.125, 1.1.1.127), encoded by fig|1469948.3.peg.3283.
- ATP + L-Lyxulose <=> ADP + H+ + L-Xylulose 1-phosphate in the cytosol_0. ATP L xylulose 1 phosphotransferase (EC 2.7.1.5), encoded by fig|1469948.3.peg.2356.
- NADP + L-Lyxitol <=> NADPH + H+ + L-Arabinose in the cytosol_0. L-Arabitol:NADP+ 1-oxidoreductase (EC 1.1.1.21), encoded by fig|1469948.3.peg.503.
- L-Arabinose <=> L-Ribulose in the cytosol_0. L Arabinose aldose ketose isomerase (EC 5.3.1.4), encoded by fig|1469948.3.peg.3001 or (fig|1469948.3.peg.1921 or fig|1469948.3.peg.141 or fig|1469948.3.peg.3725 or fig|1469948.3.peg.4284 or fig|1469948.3.peg.1658 or fig|1469948.3.peg.342 or fig|1469948.3.peg.3518 or fig|1469948.3.peg.4294 or fig|1469948.3.peg.3920).
- ATP + L-Ribulose <=> ADP + H+ + L-ribulose-5-phosphate in the cytosol_0. ATP:L-ribulose 5-phosphotransferase (EC 2.7.1.16), encoded by fig|1469948.3.peg.3000 or fig|1469948.3.peg.2848.
- L-ribulose-5-phosphate <=> L-Xylulose 5-phosphate in the cytosol_0. L-ribulose-5-phosphate 3-epimerase (EC 5.-.-.-, 5.1.3.1, 5.1.3.22), encoded by fig|1469948.3.peg.2884.